Pathway: Glycosaminoglycan biosynthesis - keratan sulfate - Alosa sapidissima (American shad)
KEGG pathway asad00533
Organism: Alosa sapidissima (American shad) (Eukaryotes > Animals > Fishes > other Teleostei)
Genes are placed on KEGG's reference pathway by orthology. The organism may not use every step.
Class: Metabolism > Glycan biosynthesis and metabolism

Genes:
fut8a (121693786): (RefSeq) alpha-(1,6)-fucosyltransferase [K00717; EC 2.4.1.68]
fut8b (121712010): (RefSeq) alpha-(1,6)-fucosyltransferase [K00717; EC 2.4.1.68]
b3gnt2b (121685786): (RefSeq) N-acetyllactosaminide beta-1,3-N-acetylglucosaminyltransferase 2 [K00741; EC 2.4.1.149]
121709330: N-acetyllactosaminide beta-1,3-N-acetylglucosaminyltransferase 2 [K00741; EC 2.4.1.149]
121718609: N-acetyllactosaminide beta-1,3-N-acetylglucosaminyltransferase 2-like [K00741; EC 2.4.1.149]
121718613: N-acetyllactosaminide beta-1,3-N-acetylglucosaminyltransferase 2-like [K00741; EC 2.4.1.149]
121718614: N-acetyllactosaminide beta-1,3-N-acetylglucosaminyltransferase 2-like [K00741; EC 2.4.1.149]
121695983: CMP-N-acetylneuraminate-beta-galactosamide- alpha-2,3-sialyltransferase 1-like [K00780; EC 2.4.3.2, 2.4.3.4]
121677546: CMP-N-acetylneuraminate-beta-1,4-galactoside alpha-2,3-sialyltransferase-like isoform X1 [K00781; EC 2.4.3.6]
121682381: carbohydrate sulfotransferase 1-like [K01022; EC 2.8.2.21]
121718752: carbohydrate sulfotransferase 1-like [K01022; EC 2.8.2.21]
121719854: carbohydrate sulfotransferase 1-like [K01022; EC 2.8.2.21]
chst1 (121724146): (RefSeq) carbohydrate sulfotransferase 1 [K01022; EC 2.8.2.21]
si:ch73-62b13.1 (121724616): (RefSeq) carbohydrate sulfotransferase 1 [K01022; EC 2.8.2.21]
st3gal2 (121724148): (RefSeq) CMP-N-acetylneuraminate-beta-galactosamide- alpha-2,3-sialyltransferase 2 [K03368; EC 2.4.3.2, 2.4.3.4]
chst2b (121688726): carbohydrate 6-sulfotransferase 2 [K04745; EC 2.8.2.-]
chst2a (121707859): carbohydrate 6-sulfotransferase 2 [K04745; EC 2.8.2.-]
b4galt1l (121681281): (RefSeq) beta-1,4-galactosyltransferase 1 [K07966; EC 2.4.1.22, 2.4.1.90, 2.4.1.38, 2.4.1.-]
121720774: LOW QUALITY PROTEIN: beta-1,4-galactosyltransferase 1-like [K07966; EC 2.4.1.22, 2.4.1.90, 2.4.1.38, 2.4.1.-]
b4galt2 (121707911): (RefSeq) beta-1,4-galactosyltransferase 2 [K07967; EC 2.4.1.22, 2.4.1.90, 2.4.1.38, 2.4.1.-]
b4galt3 (121713713): (RefSeq) beta-1,4-galactosyltransferase 3 [K07968; EC 2.4.1.90, 2.4.1.38, 2.4.1.-]
si:dkey-199f5.8 (121721468): (RefSeq) beta-1,4-galactosyltransferase 3 [K07968; EC 2.4.1.90, 2.4.1.38, 2.4.1.-]
b4galt4 (121694129): (RefSeq) beta-1,4-galactosyltransferase 4 [K07969; EC 2.4.1.90, 2.4.1.275, 2.4.1.-]
b3gnt7 (121678442): beta-1,3-N-acetylglucosaminyltransferase 7 [K09664; EC 2.4.1.-]
b3gnt7l (121713130): beta-1,3-N-acetylglucosaminyltransferase 7 [K09664; EC 2.4.1.-]
chst6 (121724121): carbohydrate 6-sulfotransferase 6 [K09671; EC 2.8.2.-]
